Organism: Dioscorea dumetorum
Source: MapMan bin assignment (PLAZA 5.0)

Genes assigned to this bin (1):
- DDU469G0412

MapMan bin: Photosynthesis > photophosphorylation > linear electron flow > ferredoxin-NADP reductase (FNR) activity > FNR-regulatory protein (LIR1)
Identifier: 1.1.5.2.3
Parent bin: Photosynthesis > photophosphorylation > linear electron flow > ferredoxin-NADP reductase (FNR) activity
